Organism: Glycine soja
Source: PlantRegMap
Method: promoter scan with the factor's binding motif, no further support

Genes with the motif in their promoter (434):
glysoja_009185, glysoja_037545, glysoja_023005, glysoja_034987, glysoja_026612, glysoja_029000, glysoja_022049, glysoja_019533, glysoja_008722, glysoja_008977, glysoja_008907, glysoja_012401, glysoja_047826, glysoja_029221, glysoja_022216, glysoja_029929, glysoja_025060, glysoja_000992, glysoja_032449, glysoja_039414, glysoja_039634, glysoja_004422, glysoja_001252, glysoja_025315, glysoja_001671,
glysoja_026606, glysoja_036678, glysoja_012494, glysoja_001484, glysoja_004378, glysoja_050140, glysoja_017241, glysoja_007557, glysoja_008976, glysoja_001353, glysoja_033346, glysoja_022173, glysoja_001328, glysoja_008783, glysoja_008974, glysoja_001910, glysoja_029688, glysoja_036736, glysoja_045235, glysoja_035772, glysoja_015360, glysoja_000477, glysoja_024916, glysoja_012156, glysoja_017800,
glysoja_036894, glysoja_028316, glysoja_008307, glysoja_025278, glysoja_042207, glysoja_030741, glysoja_040886, glysoja_009314, glysoja_043830, glysoja_027412, glysoja_039367, glysoja_046103, glysoja_029996, glysoja_001497, glysoja_022619, glysoja_040272, glysoja_036133, glysoja_011701, glysoja_028049, glysoja_048186, glysoja_024134, glysoja_000293, glysoja_010375, glysoja_017340, glysoja_029645,
glysoja_016420, glysoja_016016, glysoja_023011, glysoja_042271, glysoja_004606, glysoja_021713, glysoja_048959, glysoja_015133, glysoja_022621, glysoja_047965, glysoja_033227, glysoja_038723, glysoja_018212, glysoja_046282, glysoja_042781, glysoja_034060, glysoja_008700, glysoja_011782, glysoja_045881, glysoja_045268, glysoja_040810, glysoja_039668, glysoja_019168, glysoja_037081, glysoja_047166,
glysoja_046426, glysoja_023012, glysoja_048787, glysoja_038084, glysoja_024109, glysoja_029347, glysoja_015949, glysoja_010533, glysoja_034070, glysoja_030533, glysoja_015512, glysoja_037008, glysoja_017430, glysoja_045489, glysoja_040143, glysoja_036618, glysoja_001272, glysoja_026648, glysoja_002423, glysoja_036861, glysoja_010358, glysoja_010246, glysoja_040166, glysoja_000803, glysoja_043569,
glysoja_004193, glysoja_022913, glysoja_000421, glysoja_035211, glysoja_000172, glysoja_049661, glysoja_048051, glysoja_009602, glysoja_034701, glysoja_008600, glysoja_027106, glysoja_003799, glysoja_040117, glysoja_035231, glysoja_012717, glysoja_009907, glysoja_015680, glysoja_007219, glysoja_044360, glysoja_028084, glysoja_004309, glysoja_034363, glysoja_044548, glysoja_048255, glysoja_036664,
glysoja_003057, glysoja_038016, glysoja_033369, glysoja_005154, glysoja_019130, glysoja_025649, glysoja_030564, glysoja_003673, glysoja_020026, glysoja_032985, glysoja_027823, glysoja_006941, glysoja_047997, glysoja_047712, glysoja_030702, glysoja_001646, glysoja_015456, glysoja_029485, glysoja_005656, glysoja_046788, glysoja_039895, glysoja_011473, glysoja_046879, glysoja_042815, glysoja_006211,
glysoja_048920, glysoja_001317, glysoja_002837, glysoja_014000, glysoja_018442, glysoja_036018, glysoja_027182, glysoja_043503, glysoja_042103, glysoja_022513, glysoja_021570, glysoja_047472, glysoja_034315, glysoja_040585, glysoja_024810, glysoja_020242, glysoja_049398, glysoja_023390, glysoja_028735, glysoja_035919, glysoja_021036, glysoja_037563, glysoja_011431, glysoja_045809, glysoja_049330,
glysoja_011170, glysoja_042878, glysoja_023696, glysoja_014326, glysoja_009968, glysoja_030302, glysoja_008019, glysoja_010438, glysoja_050399, glysoja_047947, glysoja_045452, glysoja_004373, glysoja_027751, glysoja_040831, glysoja_012946, glysoja_002511, glysoja_005583, glysoja_013288, glysoja_032115, glysoja_030480, glysoja_048976, glysoja_045706, glysoja_026737, glysoja_020995, glysoja_021890,
glysoja_004289, glysoja_003943, glysoja_012382, glysoja_007727, glysoja_005059, glysoja_036639, glysoja_042356, glysoja_011213, glysoja_022363, glysoja_045471, glysoja_003538, glysoja_005861, glysoja_013629, glysoja_043447, glysoja_000285, glysoja_035868, glysoja_021380, glysoja_016166, glysoja_040318, glysoja_033298, glysoja_037102, glysoja_024996, glysoja_009730, glysoja_049815, glysoja_043670,
glysoja_018427, glysoja_039109, glysoja_048617, glysoja_016808, glysoja_006212, glysoja_002737, glysoja_008279, glysoja_008418, glysoja_049683, glysoja_019205, glysoja_049989, glysoja_046791, glysoja_030117, glysoja_008867, glysoja_018511, glysoja_040246, glysoja_021936, glysoja_020751, glysoja_040220, glysoja_021935, glysoja_015066, glysoja_047290, glysoja_015867, glysoja_035903, glysoja_027384,
glysoja_046816, glysoja_027448, glysoja_042887, glysoja_045073, glysoja_000769, glysoja_048096, glysoja_014847, glysoja_029210, glysoja_003728, glysoja_000451, glysoja_021214, glysoja_038683, glysoja_008530, glysoja_005657, glysoja_021886, glysoja_002744, glysoja_031252, glysoja_033933, glysoja_014198, glysoja_040400, glysoja_040463, glysoja_008864, glysoja_002859, glysoja_046884, glysoja_040942,
glysoja_011111, glysoja_003420, glysoja_025725, glysoja_021270, glysoja_034648, glysoja_049808, glysoja_047190, glysoja_047748, glysoja_022217, glysoja_025499, glysoja_031483, glysoja_014031, glysoja_036636, glysoja_036994, glysoja_011195, glysoja_013178, glysoja_011268, glysoja_014001, glysoja_037015, glysoja_035961, glysoja_024718, glysoja_002329, glysoja_024184, glysoja_039258, glysoja_019957,
glysoja_038400, glysoja_012024, glysoja_002748, glysoja_026692, glysoja_005342, glysoja_033011, glysoja_036017, glysoja_034518, glysoja_035920, glysoja_028218, glysoja_001183, glysoja_034313, glysoja_021978, glysoja_048582, glysoja_026599, glysoja_047732, glysoja_027385, glysoja_023805, glysoja_005459, glysoja_032860, glysoja_046592, glysoja_022116, glysoja_021438, glysoja_019032, glysoja_030489,
glysoja_032059, glysoja_000365, glysoja_013677, glysoja_017992, glysoja_020476, glysoja_011853, glysoja_049999, glysoja_023532, glysoja_031887, glysoja_007056, glysoja_015813, glysoja_035559, glysoja_011852, glysoja_028745, glysoja_042378, glysoja_039100, glysoja_015146, glysoja_023708, glysoja_040789, glysoja_017854, glysoja_016586, glysoja_011427, glysoja_037519, glysoja_049407, glysoja_040703,
glysoja_013111, glysoja_046037, glysoja_042346, glysoja_042285, glysoja_028208, glysoja_036727, glysoja_039403, glysoja_049945, glysoja_035467, glysoja_007685, glysoja_014733, glysoja_017038, glysoja_008913, glysoja_044979, glysoja_015868, glysoja_037307, glysoja_007752, glysoja_025551, glysoja_027419, glysoja_047269, glysoja_045181, glysoja_046367, glysoja_000781, glysoja_023416, glysoja_038058,
glysoja_042083, glysoja_048970, glysoja_022040, glysoja_019690, glysoja_004883, glysoja_030849, glysoja_023281, glysoja_014538, glysoja_031380, glysoja_004267, glysoja_031178, glysoja_026173, glysoja_019253, glysoja_042463, glysoja_040780, glysoja_016705, glysoja_000637, glysoja_018471, glysoja_034169, glysoja_001253, glysoja_021228, glysoja_038712, glysoja_024454, glysoja_030606, glysoja_020991,
glysoja_049400, glysoja_032384, glysoja_039206, glysoja_033068, glysoja_016736, glysoja_028153, glysoja_035226, glysoja_023113, glysoja_005031

Regulon: glysoja_040781 targets
